OSBPL10: predicted functional interactions
Reactome functional interaction network. Organism: Homo sapiens.

OSBPL10 has a predicted functional interaction (classifier score) with OSBP (0.90), OSBP2 (0.90), OSBPL11 (0.95), OSBPL2 (0.96), OSBPL3 (0.90), OSBPL9 (0.97), RAB7A (0.89).